Organism: Hanseniaspora opuntiae. Proteins placed by automatic annotation (unreviewed entries).

Member: 2-(3-amino-3-carboxypropyl)histidine synthase (EC 2.5.1.108). Genes: AWRI3578_g2073 (A0A1E5RML7)
  L-histidyl-[translation elongation factor 2] + S-adenosyl-L-methionine = 2-[(3S)-amino-3-carboxypropyl]-L-histidyl-[translation elongation factor 2] + S-methyl-5'-thioadenosine + H(+) [RHEA:36783]
Member: diphthine methyl ester synthase (EC 2.1.1.314). Genes: AWRI3578_g1242 (A0A1E5RSU9)
  2-[(3S)-amino-3-carboxypropyl]-L-histidyl-[translation elongation factor 2] + 4 S-adenosyl-L-methionine = diphthine methyl ester-[translation elongation factor 2] + 4 S-adenosyl-L-homocysteine + 3 H(+) [RHEA:42652]
Member. Genes: AWRI3578_g1390 (A0A1E5RSP9)
  2 [3Fe-4S](0)-[protein] + 2 Fe(2+)-[Dph3] + NADH = 2 [4Fe-4S](1+)-[protein] + 2 [Dph3] + NAD(+) + H(+) [RHEA:71239]
  [3Fe-4S](1+)-[protein] + Fe(2+)-[Dph3] = [3Fe-4S](0)-[protein] + Fe(3+)-[Dph3] [RHEA:71235]
Other members. Genes: AWRI3578_g656 (A0A1E5RWI1), AWRI3578_g226 (A0A1E5RWY6)

Pathway: peptidyl-diphthamide biosynthesis (protein modification) in Hanseniaspora opuntiae.
